Acarbose and validamycin biosynthesis - Tessaracoccus lacteus
KEGG pathway tls00525
Organism: Tessaracoccus lacteus (Prokaryotes > Bacteria > Actinomycetota > Tessaracoccus)
Projected from a reference pathway through KEGG orthologs, so not all of it need apply to this organism.
Only part of this genome's gene assignments is listed here.
Class: Metabolism > Biosynthesis of other secondary metabolites

## Reactions
D-Glucose 1-phosphate => dTDP-glucose. dTTP + D-Glucose 1-phosphate <=> Diphosphate + dTDP-glucose (R02328, EC 2.7.7.24). Catalysed by glucose-1-phosphate thymidylyltransferase: QH948_00555.
dTDP-glucose => dTDP-4-oxo-6-deoxy-D-glucose. dTDP-glucose <=> dTDP-4-oxo-6-deoxy-D-glucose + H2O (R06513, EC 4.2.1.46). Catalysed by dTDP-glucose 4,6-dehydratase: rfbB (QH948_12880).
